A KEGG organism pathway
Organism: Gemella sp. oral taxon 928 (Prokaryotes > Bacteria > Bacilli > Gemella)
Derived from the reference map by orthology, which does not show that the pathway is active here.

## Reactions
  Glycerone phosphate => D-Glyceraldehyde 3-phosphate. D-Glyceraldehyde 3-phosphate <=> Glycerone phosphate (R01015, EC 5.3.1.1). Catalysed by triosephosphate isomerase (TIM): AXE85_01820.
  scyllo-Inositol <=> 2,4,6/3,5-Pentahydroxycyclohexanone. scyllo-Inositol + NADP+ <=> 2,4,6/3,5-Pentahydroxycyclohexanone + NADPH + H+ (R09954, EC 1.1.1.-). Catalysed by scyllo-inositol 2-dehydrogenase (NADP+): AXE85_02455.

Name of this pathway: Inositol phosphate metabolism - Gemella sp. oral taxon 928
KEGG pathway got00562
Class: Metabolism > Carbohydrate metabolism
